Predicted complex AK3-ALOX15B-CCNO-FOXN3
Organism: Homo sapiens
Complex Portal accession: CPX-23490

Components:
1. FOXN3 (Forkhead box protein N3, UniProt O00409)
2. ALOX15B (Polyunsaturated fatty acid lipoxygenase ALOX15B, UniProt O15296)
3. CCNO (Cyclin-O, UniProt P22674)
4. AK3 (GTP:AMP phosphotransferase AK3, mitochondrial, UniProt Q9UIJ7)

hu.MAP: huMAP3_02428.1
Evidence: machine learning method evidence used in automatic assertion (ECO:0008004)